Organism: Tranquillimonas alkanivorans. Proteins placed by automatic annotation (unreviewed entries).

Sub-pathway: pyridoxine 5'-phosphate from D-erythrose 4-phosphate
Step 4 of 5: 4-hydroxythreonine-4-phosphate dehydrogenase (EC 1.1.1.262). Genes: pdxA (SAMN04488047_10716, A0A1I5QLU7)
  4-(phosphooxy)-L-threonine + NAD(+) = 3-amino-2-oxopropyl phosphate + CO2 + NADH [RHEA:32275]
Step 5 of 5: pyridoxine 5'-phosphate synthase (EC 2.6.99.2). Genes: pdxJ (SAMN04488047_10129, A0A1I5KCW0)
  3-amino-2-oxopropyl phosphate + 1-deoxy-D-xylulose 5-phosphate = pyridoxine 5'-phosphate + phosphate + 2 H2O + H(+) [RHEA:15265]

Pathway: pyridoxine 5'-phosphate biosynthesis (cofactor biosynthesis) in Tranquillimonas alkanivorans.
